# Carbapenem biosynthesis - Pseudorhizobium banfieldiae
KEGG pathway rht00332
Organism: Pseudorhizobium banfieldiae (Prokaryotes > Bacteria > Alphaproteobacteria > Pseudorhizobium)
Projected from a reference pathway through KEGG orthologs, so not all of it need apply to this organism.
Class: Metabolism > Biosynthesis of other secondary metabolites

[Reactions]
L-Glutamate => L-Glutamyl 5-phosphate. ATP + L-Glutamate <=> ADP + L-Glutamyl 5-phosphate (R00239, EC 2.7.2.11). Catalysed by glutamate 5-kinase: proB (NT26_3173).
L-Glutamyl 5-phosphate => L-Glutamate 5-semialdehyde. L-Glutamate 5-semialdehyde + Orthophosphate + NADP+ <=> L-Glutamyl 5-phosphate + NADPH + H+ (R03313, EC 1.2.1.41). Catalysed by glutamate-5-semialdehyde dehydrogenase: proA (NT26_3174).
